Isoleucine, leucine, valine biosynthesis in Leisingera methylohalidivorans DSM 14336 MB2

Genome GCF_000511355.1 (Alphaproteobacteria); 11 of 11 orthologous groups present.

- IlvA, Threonine deaminase (COG1171; EC 4.3.1.19): METH_RS02095 (WP_024088748.1, 325 aa), METH_RS14870 (WP_024091300.1, 396 aa), METH_RS19125 (WP_024092125.1, 408 aa), METH_RS20045 (WP_024092305.1, 306 aa), METH_RS22145 (WP_024092552.1, 322 aa), METH_RS24830 (WP_245602889.1, 428 aa)
  L-threonine = 2-oxobutanoate + NH4(+)
- IlvB, Acetolactate synthase large subunit (COG0028; EC 2.2.1.6): METH_RS07050 (WP_024089746.1, 537 aa), METH_RS10935 (WP_024090535.1, 583 aa), METH_RS14140 (WP_024091155.1, 534 aa), METH_RS14265 (WP_024091179.1, 590 aa), METH_RS15015 (WP_197538805.1, 555 aa), METH_RS20895 (WP_024092775.1, 557 aa), METH_RS20985 (WP_044008797.1, 563 aa)
  2 pyruvate + H(+) = (2S)-2-acetolactate + CO2
- IlvH, Acetolactate synthase small subunit (COG0440; EC 2.2.1.6): METH_RS10940 (WP_024090536.1, 186 aa)
  2 pyruvate + H(+) = (2S)-2-acetolactate + CO2
- IlvC, Ketol-acid reductoisomerase (COG0059; EC 1.1.1.86): METH_RS12950 (WP_024090926.1, 340 aa)
  (1) (2R)-2,3-dihydroxy-3-methylbutanoate + NADP(+) = (2S)-2-acetolactate + NADPH + H(+). (2) (2R,3R)-2,3-dihydroxy-3-methylpentanoate + NADP(+) = (S)-2-ethyl-2-hydroxy-3-oxobutanoate + NADPH + H(+)
- IlvD, Dihydroxyacid dehydratase (COG0129; EC 4.2.1.9): METH_RS14215 (WP_024091170.1, 602 aa), METH_RS14560 (WP_024091237.1, 614 aa), METH_RS15540 (WP_024091436.1, 603 aa)
  (2R)-2,3-dihydroxy-3-methylbutanoate = 3-methyl-2-oxobutanoate + H2O
- LeuA, Isopropylmalate synthase (COG0119; EC 2.3.3.13): METH_RS01690 (WP_024088665.1, 532 aa), METH_RS08080 (WP_024089950.1, 544 aa), METH_RS11620 (WP_024090670.1, 285 aa)
  3-methyl-2-oxobutanoate + acetyl-CoA + H2O = (2S)-2-isopropylmalate + CoA + H(+)
- LeuC, 3-isopropylmalate dehydratase large subunit (COG0065; EC 4.2.1.33): METH_RS14735 (WP_024091274.1, 467 aa)
  (2R,3S)-3-isopropylmalate = (2S)-2-isopropylmalate
- LeuD, 3-isopropylmalate dehydratase small subunit (COG0066; EC 4.2.1.33): METH_RS14745 (WP_024091276.1, 201 aa)
  (2R,3S)-3-isopropylmalate = (2S)-2-isopropylmalate
- IlvE, Branched-chain amino acid aminotransferase (COG0115; EC 2.6.1.42): METH_RS02300 (WP_024088787.1, 286 aa), METH_RS03375 (WP_024089012.1, 287 aa), METH_RS04895 (WP_044008561.1, 217 aa), METH_RS19615 (WP_024092220.1, 288 aa)
  L-leucine + 2-oxoglutarate = 4-methyl-2-oxopentanoate + L-glutamate
- AspB, Alanine aminotransferase (COG0436; EC 2.6.1.2): METH_RS06090 (WP_024089549.1, 400 aa), METH_RS08500 (WP_024090033.1, 391 aa), METH_RS10980 (WP_024090544.1, 381 aa), METH_RS14135 (WP_024091154.1, 394 aa), METH_RS18315 (WP_024091968.1, 392 aa), METH_RS21505 (WP_024092405.1, 402 aa)
  L-alanine + 2-oxoglutarate = pyruvate + L-glutamate
- TyrB, Aromatic amino acid transferase (COG1448; EC 2.6.1.57): METH_RS14525 (WP_024091230.1, 394 aa)
  an aromatic L-alpha-amino acid + 2-oxoglutarate = an aromatic oxo-acid + L-glutamate
